Pathway: Thiamine metabolism - Streptomyces endophytica
KEGG pathway seng00730
Organism: Streptomyces endophytica (Prokaryotes > Bacteria > Actinomycetota > Streptomyces)
Genes are placed on KEGG's reference pathway by orthology. The organism may not use every step.
Class: Metabolism > Metabolism of cofactors and vitamins

[Reactions]
  1-Deoxy-D-xylulose 5-phosphate + Iminoglycine + Thiocarboxy-[sulfur-carrier protein] => 2-[(2R,5Z)-2-Carboxy-4-methylthiazol-5(2H)-ylidene]ethyl phosphate. 1-Deoxy-D-xylulose 5-phosphate + Iminoglycine + Thiocarboxy-[sulfur-carrier protein] <=> 2-[(2R,5Z)-2-Carboxy-4-methylthiazol-5(2H)-ylidene]ethyl phosphate + Sulfur-carrier protein + 2 H2O (R10247, EC 2.8.1.10). Catalysed by thiazole synthase: OJ254_17550.
  4-Amino-5-hydroxymethyl-2-methylpyrimidine diphosphate + 2-(2-Carboxy-4-methylthiazol-5-yl)ethyl phosphate => Thiamin monophosphate. 4-Amino-5-hydroxymethyl-2-methylpyrimidine diphosphate + 2-(2-Carboxy-4-methylthiazol-5-yl)ethyl phosphate <=> Thiamin monophosphate + Diphosphate + CO2 (R10712, EC 2.5.1.3). Catalysed by thiamine-phosphate pyrophosphorylase: thiE (OJ254_17575).
  Glycine => Iminoglycine. Glycine + Oxygen <=> Iminoglycine + Hydrogen peroxide (R07463, EC 1.4.3.19). Catalysed by glycine oxidase: thiO (OJ254_17560).
  Thiamin monophosphate => Thiamine. Thiamin monophosphate + H2O <=> Thiamine + Orthophosphate (R02135, EC 3.1.3.100). Catalysed by ribosome biogenesis GTPase / thiamine phosphate phosphatase: rsgA (OJ254_03410), rsgA (OJ254_29385).
  4-Amino-5-hydroxymethyl-2-methylpyrimidine diphosphate + 4-Methyl-5-(2-phosphooxyethyl)thiazole => Thiamin monophosphate. 4-Amino-5-hydroxymethyl-2-methylpyrimidine diphosphate + 4-Methyl-5-(2-phosphooxyethyl)thiazole <=> Diphosphate + Thiamin monophosphate (R03223, EC 2.5.1.3). Catalysed by thiamine-phosphate pyrophosphorylase: thiE.
  Thiamin diphosphate => Thiamin monophosphate. Thiamin diphosphate + H2O <=> Thiamin monophosphate + Orthophosphate (R00615, EC 3.6.1.-). Catalysed by ribosome biogenesis GTPase / thiamine phosphate phosphatase: rsgA.
  Thiamin diphosphate => Thiamin triphosphate. Thiamin diphosphate + ADP <=> Thiamin triphosphate + AMP (R11319, EC 2.7.4.3). Catalysed by adenylate kinase: OJ254_11345.
  D-Glyceraldehyde 3-phosphate + Pyruvate => 1-Deoxy-D-xylulose 5-phosphate. Pyruvate + D-Glyceraldehyde 3-phosphate <=> 1-Deoxy-D-xylulose 5-phosphate + CO2 (R05636, EC 2.2.1.7). Catalysed by 1-deoxy-D-xylulose-5-phosphate synthase: dxs (OJ254_27385), dxs (OJ254_30080).
  [Enzyme]-cysteine + L-Cysteine => [Enzyme]-S-sulfanylcysteine. [Enzyme]-cysteine + L-Cysteine <=> [Enzyme]-S-sulfanylcysteine + L-Alanine (R07460, EC 2.8.1.7). Catalysed by cysteine desulfurase: OJ254_02155, OJ254_17340.
